Purine synthesis in Nocardioides massiliensis GD13
Subsystem of AGORA2 Nocardioides massiliensis GD13, a genome-scale metabolic model of Nocardioides massiliensis GD13, version 2.01. It holds 11 reactions and 16 genes.
Reactions are grouped by the subsystem they have in other AGORA2 strains.

- N6-(1,2-Dicarboxyethyl)-AMP <=> AMP + Fumarate in the cytoplasm. adenylsuccinate lyase (EC 4.3.2.2), encoded by Nocardioides_massiliensis_GD13.RAST.CDS.2083. Rhea 16856; KEGG R01083; MetaNetX MNXR95493.
- (S)-2-[5-Amino-1-(5-phospho-D-ribosyl)imidazole-4-carboxamido]succinate <=> 5-Amino-1-(5-Phospho-D-ribosyl)imidazole-4-carboxamide + Fumarate in the cytoplasm. adenylosuccinate lyase (EC 4.3.2.2), encoded by Nocardioides_massiliensis_GD13.RAST.CDS.2083. MetaNetX MNXR95494.
- 10-Formyltetrahydrofolate + 5-Amino-1-(5-Phospho-D-ribosyl)imidazole-4-carboxamide <=> 5-Formamido-1-(5-phospho-D-ribosyl)imidazole-4-carboxamide + 5,6,7,8-Tetrahydrofolate in the cytoplasm. Phosphoribosylaminoimidazolecarboxamide Formyltransferase (EC 2.1.2.3), encoded by Nocardioides_massiliensis_GD13.RAST.CDS.965 and Nocardioides_massiliensis_GD13.RAST.CDS.965. Rhea 22195; KEGG R04560; MetaNetX MNXR95639.
- H2O + IMP <=> 5-Formamido-1-(5-phospho-D-ribosyl)imidazole-4-carboxamide in the cytoplasm. IMP Cyclohydrolase (EC 2.1.2.3, 3.5.4.10), encoded by Nocardioides_massiliensis_GD13.RAST.CDS.965 and Nocardioides_massiliensis_GD13.RAST.CDS.965. Rhea 18448; KEGG R01127; MetaNetX MNXR100783.
- L-glutamine + H2O + 5-Phospho-alpha-D-ribose 1-diphosphate => L-glutamate + Diphosphate + 5-Phospho-beta-D-ribosylamine in the cytoplasm. Glutamine Phosphoribosyldiphosphate Amidotransferase (EC 2.4.2.14), encoded by Nocardioides_massiliensis_GD13.RAST.CDS.2671 or Nocardioides_massiliensis_GD13.RAST.CDS.2286. Rhea 14908; KEGG R01072; MetaNetX MNXR100287.
- ATP + Glycine + 5-Phospho-beta-D-ribosylamine => ADP + N1-(5-Phospho-D-ribosyl)glycinamide + H+ + phosphate in the cytoplasm. phosphoribosylglycinamide synthetase (EC 6.3.4.13), encoded by Nocardioides_massiliensis_GD13.RAST.CDS.2082 or Nocardioides_massiliensis_GD13.RAST.CDS.2712 or Nocardioides_massiliensis_GD13.RAST.CDS.2812. MetaNetX MNXR69784.
- 10-Formyltetrahydrofolate + N1-(5-Phospho-D-ribosyl)glycinamide => N2-Formyl-N1-(5-phospho-D-ribosyl)glycinamide + H+ + 5,6,7,8-Tetrahydrofolate in the cytoplasm. phosphoribosylglycinamide formyltransferase, irreversible (EC 2.1.2.2), encoded by Nocardioides_massiliensis_GD13.RAST.CDS.966. MetaNetX MNXR2551.
- ATP + N2-Formyl-N1-(5-phospho-D-ribosyl)glycinamide + L-glutamine + H2O => ADP + 2-(Formamido)-N1-(5-phospho-D-ribosyl)acetamidine + L-glutamate + H+ + phosphate in the cytoplasm. Phosphoribosylformylglycinamidine Synthase (EC 6.3.5.3), encoded by Nocardioides_massiliensis_GD13.RAST.CDS.4283 and Nocardioides_massiliensis_GD13.RAST.CDS.3195 and Nocardioides_massiliensis_GD13.RAST.CDS.4284. MetaNetX MNXR103165.
- ATP + 2-(Formamido)-N1-(5-phospho-D-ribosyl)acetamidine => ADP + 5-amino-1-(5-phospho-D-ribosyl)imidazole + 2 H+ + phosphate in the cytoplasm. phosphoribosylaminoimidazole synthase (EC 6.3.3.1), encoded by Nocardioides_massiliensis_GD13.RAST.CDS.2672. MetaNetX MNXR103157.
- 5-amino-1-(5-phospho-D-ribosyl)imidazole + ATP + Bicarbonate => 5-amino-1-(5-phospho-D-ribosyl)imidazole-4-carboxylate + ADP + H+ + phosphate in the cytoplasm. Phosphoribosylaminoimidazole carboxylase (EC 4.1.1.21), encoded by Nocardioides_massiliensis_GD13.RAST.CDS.1787 and Nocardioides_massiliensis_GD13.RAST.CDS.1786. MetaNetX MNXR79878.
- 5-amino-1-(5-phospho-D-ribosyl)imidazole-4-carboxylate + L-aspartate + ATP => (S)-2-[5-Amino-1-(5-phospho-D-ribosyl)imidazole-4-carboxamido]succinate + ADP + H+ + phosphate in the cytoplasm. phosphoribosylaminoimidazolesuccinocarboxamide synthase (EC 6.3.2.6), encoded by Nocardioides_massiliensis_GD13.RAST.CDS.4287 or Nocardioides_massiliensis_GD13.RAST.CDS.2086. MetaNetX MNXR103158.

Genes: Nocardioides_massiliensis_GD13.RAST.CDS.2083, Nocardioides_massiliensis_GD13.RAST.CDS.965, Nocardioides_massiliensis_GD13.RAST.CDS.1787, Nocardioides_massiliensis_GD13.RAST.CDS.1786, Nocardioides_massiliensis_GD13.RAST.CDS.966, Nocardioides_massiliensis_GD13.RAST.CDS.2671, Nocardioides_massiliensis_GD13.RAST.CDS.2286, Nocardioides_massiliensis_GD13.RAST.CDS.2082, Nocardioides_massiliensis_GD13.RAST.CDS.2712, Nocardioides_massiliensis_GD13.RAST.CDS.2812, Nocardioides_massiliensis_GD13.RAST.CDS.2672, Nocardioides_massiliensis_GD13.RAST.CDS.4287, Nocardioides_massiliensis_GD13.RAST.CDS.2086, Nocardioides_massiliensis_GD13.RAST.CDS.4283, Nocardioides_massiliensis_GD13.RAST.CDS.3195, Nocardioides_massiliensis_GD13.RAST.CDS.4284